4 hydroxyphenylacetate catabolism in Neisseria animaloris DSM 21642
Subsystem of EMBL GEMs Neisseria animaloris DSM 21642, a genome-scale metabolic model of Neisseria animaloris DSM 21642. It holds 5 reactions and 2 genes.
The model file names no subsystems; reactions are grouped by the subsystem or pathway that their identifiers have in BiGG, VMH, KEGG or MetaCyc, so a group may be only a fragment of its pathway.

reaction | equation | compartment | EC | gene rule | PMID
4HOXPACMOF: 4 hydroxyphenylacetate 3 monooxygenase FADH2 | FADH2 + O2 + 4-Hydroxyphenylacetate => FAD + H2O + 3-4-Dihydroxyphenylacetate | cytosol | 1.14.14.9 | WP_085390474.1 | -
DHPDO: 3 4 dihydroxyphenylacetate 2 3 dioxygenase | O2 + 3-4-Dihydroxyphenylacetate => H+ + 2-Hydroxy-5-carboxymethylmuconate-Semialdehyde | cytosol | 1.13.11.15 | - | -
CMCMSAD: 4 carboxy 2 hydroxymuconate 6 semialdehyde dehydrogenase | H2O + NAD+ + 2-Hydroxy-5-carboxymethylmuconate-Semialdehyde => 2 H+ + NADH + 5-Carboxymethyl-2-hydroxymuconate | cytosol | 1.2.1.60 | - | -
CMHMI: 5 carboxymethyl 2 hydroxymuconate delta isomerase | 5-Carboxymethyl-2-hydroxymuconate => 5-Carboxy-2-oxohept-3-enedioate | cytosol | 5.3.3.10 | - | -
OPTCCL: 5 carboxy 2 oxohept 3 enedioate decarboxylation | H+ + 5-Carboxy-2-oxohept-3-enedioate => CO2 + 2-Hydroxyhepta-2-4-dienedioate | cytosol | - | WP_085390866.1 | -